GALNT10: predicted functional interactions
Reactome functional interaction network. Organism: Homo sapiens.

GALNT10 has a predicted functional interaction (classifier score) with GALNT3 (0.89), GALNT6 (0.89), GALNT7 (0.89), MGAT4B (0.91), ST6GALNAC4 (0.91).